# Phytohormone action

Organism: Capsicum annuum
Source: MapMan bin assignment (PLAZA 5.0)

Phytohormone action > abscisic acid (52):
- CAN.G439.13
- CAN.G447.2
- CAN.G999.47
- CAN.G689.4
- CAN.G1045.18
- CAN.G226.29
- CAN.G68.6
- CAN.G439.8
- CAN.G439.26
- CAN.G371.1
- CAN.G203.6
- CAN.G243.38
- CAN.G660.9
- CAN.G226.30
- CAN.G495.10
- CAN.G765.3
- CAN.G1100.1
- CAN.G439.9
- CAN.G439.17
- CAN.G1463.14
- CAN.G495.11
- CAN.G139.11
- CAN.G1041.11
- CAN.G943.42
- CAN.G862.18
- CAN.G108.35
- CAN.G385.8
- CAN.G625.24
- CAN.G201.27
- CAN.G794.6
- CAN.G998.10
- CAN.G56.7
- CAN.G676.69
- CAN.G1061.40
- CAN.G279.2
- CAN.G208.85
- CAN.G370.81
- CAN.G225.4
- CAN.G1381.4
- CAN.G423.31
- CAN.G831.5
- CAN.G208.77
- CAN.G35.7
- CAN.G532.111
- CAN.G437.12
- CAN.G843.59
- CAN.G199.52
- CAN.G58.61
- CAN.G986.25
- CAN.G121.3
- CAN.G1078.10
- CAN.G1067.2

Phytohormone action > signalling peptides (143):
- CAN.G869.22
- CAN.G419.8
- CAN.G416.45
- CAN.G338.1
- CAN.G1343.3
- CAN.G1025.4
- CAN.G1191.8
- CAN.G623.69
- CAN.G185.13
- CAN.G623.70
- CAN.G199.40
- CAN.G775.2
- CAN.G1323.3
- CAN.G628.4
- CAN.G1274.1
- CAN.G667.4
- CAN.G486.8
- CAN.G1447.1
- CAN.G529.60
- CAN.G497.50
- CAN.G4532.1
- CAN.G856.5
- CAN.G411.50
- CAN.G497.91
- CAN.G1110.46
- CAN.G79.28
- CAN.G181.9
- CAN.G837.17
- CAN.G112.17
- CAN.G209.38
- CAN.G394.70
- CAN.G625.35
- CAN.G162.53
- CAN.G1671.15
- CAN.G377.38
- CAN.G1237.24
- CAN.G497.89
- CAN.G497.90
- CAN.G836.69
- CAN.G774.1
- CAN.G497.46
- CAN.G1078.8
- CAN.G1544.5
- CAN.G644.31
- CAN.G162.48
- CAN.G1054.14
- CAN.G438.65
- CAN.G609.5
- CAN.G1925.5
- CAN.G526.1
- CAN.G588.20
- CAN.G264.6
- CAN.G1014.28
- CAN.G222.10
- CAN.G157.29
- CAN.G1280.34
- CAN.G48.44
- CAN.G1143.5
- CAN.G869.23
- CAN.G1481.3
- CAN.G578.1
- CAN.G497.3
- CAN.G937.3
- CAN.G1343.2
- CAN.G206.4
- CAN.G1.60
- CAN.G248.45
- CAN.G375.23
- CAN.G877.9
- CAN.G721.2
- CAN.G606.25
- CAN.G151.17
- CAN.G1081.3
- CAN.G476.14
- CAN.G128.125
- CAN.G905.18
- CAN.G1014.30
- CAN.G516.7
- CAN.G479.57
- CAN.G12.8
- CAN.G853.8
- CAN.G1647.7
- CAN.G82.12
- CAN.G916.12
- CAN.G606.70
- CAN.G79.56
- CAN.G1166.19
- CAN.G1564.1
- CAN.G2055.3
- CAN.G1366.20
- CAN.G710.52
- CAN.G93.32
- CAN.G623.39
- CAN.G213.12
- CAN.G162.93
- CAN.G1183.18
- CAN.G1572.6
- CAN.G1690.9
- CAN.G1801.8
- CAN.G581.3
- CAN.G900.45
- CAN.G786.18
- CAN.G2195.1
- CAN.G504.67
- CAN.G790.46
- CAN.G184.91
- CAN.G919.7
- CAN.G370.56
- CAN.G162.23
- CAN.G851.12
- CAN.G1808.1
- CAN.G544.2
- CAN.G162.45
- CAN.G1084.30
- CAN.G282.77
- CAN.G497.88
- CAN.G23.9
- CAN.G1565.19
- CAN.G407.107
- CAN.G1061.8
- CAN.G1544.9
- CAN.G1280.33
- CAN.G1980.2
- CAN.G767.16
- CAN.G241.22
- CAN.G665.20
- CAN.G6.33
- CAN.G825.43
- CAN.G15.17
- CAN.G617.1
- CAN.G1239.6
- CAN.G141.1
- CAN.G5.17
- CAN.G184.24
- CAN.G339.33
- CAN.G869.21
- CAN.G1218.11
- CAN.G1710.8
- CAN.G337.87
- CAN.G107.3
- CAN.G162.49
- CAN.G1602.7
- CAN.G496.7

Phytohormone action > auxin (82):
- CAN.G1006.27
- CAN.G106.14
- CAN.G1072.2
- CAN.G1143.17
- CAN.G1209.35
- CAN.G1230.5
- CAN.G1238.31
- CAN.G1244.4
- CAN.G128.29
- CAN.G128.81
- CAN.G1298.12
- CAN.G1330.19
- CAN.G134.91
- CAN.G138.3
- CAN.G1449.3
- CAN.G1449.4
- CAN.G1482.3
- CAN.G1495.5
- CAN.G162.132
- CAN.G165.21
- CAN.G1693.13
- CAN.G1697.4
- CAN.G170.9
- CAN.G174.15
- CAN.G1754.2
- CAN.G1774.7
- CAN.G178.10
- CAN.G179.35
- CAN.G179.36
- CAN.G1823.1
- CAN.G199.31
- CAN.G206.120
- CAN.G206.141
- CAN.G2492.2
- CAN.G319.1
- CAN.G337.53
- CAN.G338.12
- CAN.G377.31
- CAN.G395.21
- CAN.G395.23
- CAN.G424.18
- CAN.G426.24
- CAN.G426.32
- CAN.G438.38
- CAN.G438.48
- CAN.G438.49
- CAN.G447.5
- CAN.G473.151
- CAN.G497.55
- CAN.G500.2
- CAN.G508.14
- CAN.G509.7
- CAN.G524.12
- CAN.G536.15
- CAN.G566.13
- CAN.G600.4
- CAN.G606.23
- CAN.G610.22
- CAN.G625.72
- CAN.G626.14
- CAN.G626.15
- CAN.G63.5
- CAN.G638.78
- CAN.G640.4
- CAN.G642.6
- CAN.G675.2
- CAN.G723.27
- CAN.G771.14
- CAN.G771.46
- CAN.G789.1
- CAN.G797.13
- CAN.G801.18
- CAN.G810.3
- CAN.G812.43
- CAN.G843.60
- CAN.G875.4
- CAN.G883.10
- CAN.G941.34
- CAN.G950.19
- CAN.G960.66
- CAN.G967.6
- CAN.G993.30

Phytohormone action > brassinosteroid (37):
- CAN.G1002.18
- CAN.G1010.18
- CAN.G1119.9
- CAN.G1126.22
- CAN.G1195.8
- CAN.G1195.9
- CAN.G1422.9
- CAN.G1463.11
- CAN.G1480.9
- CAN.G1569.4
- CAN.G162.12
- CAN.G19.19
- CAN.G226.28
- CAN.G269.3
- CAN.G284.7
- CAN.G292.2
- CAN.G311.109
- CAN.G358.100
- CAN.G358.23
- CAN.G371.30
- CAN.G375.31
- CAN.G385.1
- CAN.G394.93
- CAN.G411.70
- CAN.G426.8
- CAN.G438.80
- CAN.G458.16
- CAN.G497.79
- CAN.G502.7
- CAN.G523.93
- CAN.G575.92
- CAN.G623.80
- CAN.G689.2
- CAN.G860.7
- CAN.G887.1
- CAN.G93.52
- CAN.G978.5

Phytohormone action > cytokinin (79):
CAN.G1001.49, CAN.G1008.3, CAN.G1013.37, CAN.G1036.13, CAN.G1112.3, CAN.G1143.10, CAN.G1147.2, CAN.G1157.4, CAN.G1172.9, CAN.G1181.16, CAN.G1186.34, CAN.G1237.10, CAN.G1237.39, CAN.G1241.27, CAN.G1245.18, CAN.G1271.21, CAN.G134.229, CAN.G14.4, CAN.G151.35, CAN.G1544.19, CAN.G1583.1, CAN.G159.7, CAN.G1656.5, CAN.G1682.6, CAN.G1687.7,
CAN.G169.3, CAN.G17.9, CAN.G1715.11, CAN.G1966.2, CAN.G20.23, CAN.G2021.2, CAN.G240.1, CAN.G242.4, CAN.G257.45, CAN.G28.7, CAN.G282.15, CAN.G298.20, CAN.G307.10, CAN.G309.64, CAN.G311.12, CAN.G32224.1, CAN.G326.17, CAN.G36.17, CAN.G363.32, CAN.G4.8, CAN.G407.82, CAN.G410.19, CAN.G423.34, CAN.G484.21, CAN.G484.23,
CAN.G484.53, CAN.G49.15, CAN.G520.12, CAN.G551.26, CAN.G552.4, CAN.G561.13, CAN.G567.3, CAN.G6.10, CAN.G609.10, CAN.G610.74, CAN.G62.49, CAN.G631.40, CAN.G634.7, CAN.G641.52, CAN.G641.71, CAN.G657.6, CAN.G667.7, CAN.G726.14, CAN.G736.5, CAN.G74.17, CAN.G74.29, CAN.G75.11, CAN.G816.22, CAN.G816.8, CAN.G851.38,
CAN.G853.29, CAN.G856.4, CAN.G884.11, CAN.G930.10

Phytohormone action > ethylene (52):
- CAN.G383.8
- CAN.G532.36
- CAN.G1465.3
- CAN.G602.3
- CAN.G1256.8
- CAN.G1343.15
- CAN.G1550.1
- CAN.G551.86
- CAN.G1969.1
- CAN.G793.1
- CAN.G526.13
- CAN.G1241.12
- CAN.G6.8
- CAN.G344.3
- CAN.G385.12
- CAN.G363.21
- CAN.G864.1
- CAN.G562.7
- CAN.G836.4
- CAN.G1003.9
- CAN.G363.9
- CAN.G1541.3
- CAN.G532.35
- CAN.G1190.24
- CAN.G1577.4
- CAN.G569.1
- CAN.G388.64
- CAN.G1126.42
- CAN.G92.30
- CAN.G408.7
- CAN.G380.9
- CAN.G283.5
- CAN.G24739.1
- CAN.G403.16
- CAN.G416.8
- CAN.G78.126
- CAN.G65.223
- CAN.G1014.55
- CAN.G65.222
- CAN.G134.44
- CAN.G99.13
- CAN.G784.1
- CAN.G1099.4
- CAN.G290.27
- CAN.G862.61
- CAN.G442.2
- CAN.G2153.1
- CAN.G1230.8
- CAN.G388.63
- CAN.G824.28
- CAN.G123.5
- CAN.G374.1

Phytohormone action > gibberellin (39):
- CAN.G1003.2
- CAN.G845.32
- CAN.G1006.22
- CAN.G28.12
- CAN.G1466.1
- CAN.G904.22
- CAN.G874.61
- CAN.G1036.3
- CAN.G222.4
- CAN.G1551.6
- CAN.G660.26
- CAN.G371.84
- CAN.G242.18
- CAN.G1621.8
- CAN.G473.127
- CAN.G134.228
- CAN.G1038.1
- CAN.G135.29
- CAN.G1187.3
- CAN.G140.38
- CAN.G656.18
- CAN.G1003.3
- CAN.G943.58
- CAN.G681.62
- CAN.G756.37
- CAN.G201.14
- CAN.G681.60
- CAN.G790.73
- CAN.G375.92
- CAN.G514.9
- CAN.G1519.1
- CAN.G1549.6
- CAN.G503.9
- CAN.G710.22
- CAN.G395.26
- CAN.G1561.6
- CAN.G176.5
- CAN.G438.99
- CAN.G1078.5

Phytohormone action > jasmonic acid (34):
- CAN.G1310.3
- CAN.G309.21
- CAN.G78.57
- CAN.G322.93
- CAN.G1310.2
- CAN.G473.95
- CAN.G649.19
- CAN.G1617.2
- CAN.G1473.4
- CAN.G986.37
- CAN.G352.22
- CAN.G862.55
- CAN.G1716.7
- CAN.G322.91
- CAN.G1168.1
- CAN.G1661.25
- CAN.G352.23
- CAN.G78.59
- CAN.G371.110
- CAN.G818.8
- CAN.G730.43
- CAN.G1310.5
- CAN.G763.11
- CAN.G1931.1
- CAN.G358.136
- CAN.G352.24
- CAN.G1039.5
- CAN.G1178.15
- CAN.G78.58
- CAN.G322.92
- CAN.G1226.51
- CAN.G208.8
- CAN.G1716.8
- CAN.G919.16

Phytohormone action > salicylic acid (4):
CAN.G1202.18 CAN.G1386.2 CAN.G628.39 CAN.G946.7

Phytohormone action > strigolactone (16):
CAN.G1013.21, CAN.G1081.14, CAN.G1148.8, CAN.G143.16, CAN.G19.14, CAN.G1914.1, CAN.G195.40, CAN.G20.2, CAN.G223.16, CAN.G234.17, CAN.G33.17, CAN.G552.8, CAN.G574.30, CAN.G724.21, CAN.G899.28, CAN.G992.1

Identifier: 11
Child terms with annotated genes: Phytohormone action > abscisic acid (52); Phytohormone action > signalling peptides (143); Phytohormone action > auxin (82); Phytohormone action > brassinosteroid (37); Phytohormone action > cytokinin (79); Phytohormone action > ethylene (52); Phytohormone action > gibberellin (39); Phytohormone action > jasmonic acid (34); Phytohormone action > salicylic acid (4); Phytohormone action > strigolactone (16)
